Pyrimidine salvage in Youhaiella tibetensis fig4

Genome GCF_008000755.1 (Alphaproteobacteria); 9 of 11 orthologous groups present.

- Cdd, Cytidine deaminase (COG0295; EC 3.5.4.5): FNA67_RS00565 (WP_049707241.1, 133 aa), FNA67_RS21330 (WP_147658054.1, 317 aa)
  (1) cytidine + H2O + H(+) = uridine + NH4(+). (2) 2'-deoxycytidine + H2O + H(+) = 2'-deoxyuridine + NH4(+)
- SsnA, Cytosine deaminase (COG0402; EC 3.5.4.1): FNA67_RS00145 (WP_147654642.1, 448 aa), FNA67_RS03225 (WP_147655057.1, 441 aa), FNA67_RS05080 (WP_147655287.1, 437 aa), FNA67_RS07925 (WP_147655662.1, 479 aa), FNA67_RS07945 (WP_147655666.1, 490 aa), FNA67_RS16305 (WP_147656959.1, 431 aa), FNA67_RS21325 (WP_147658053.1, 447 aa)
  cytosine + H2O + H(+) = uracil + NH4(+)
- Upp, Uracil phosphoribosyltransferase (COG0035; EC 2.4.2.9): FNA67_RS00540 (WP_147654692.1, 209 aa)
  UMP + diphosphate = 5-phospho-alpha-D-ribose 1-diphosphate + uracil
- Udk, Uridine kinase (COG0572; EC 2.7.1.48): FNA67_RS14735 (WP_147656583.1, 189 aa)
  (1) uridine + ATP = UMP + ADP + H(+). (2) cytidine + ATP = CMP + ADP + H(+)
- DeoA, Thymidine phosphorylase (COG0213; EC 2.4.2.4): FNA67_RS00550 (WP_147658101.1, 439 aa)
  thymidine + phosphate = 2-deoxy-alpha-D-ribose 1-phosphate + thymine
- NrdB, Ribonucleotide reductase beta subunit (COG0208; EC 1.17.4.1): FNA67_RS12045 (WP_147656183.1, 324 aa)
  a 2'-deoxyribonucleoside 5'-diphosphate + [thioredoxin]-disulfide + H2O = a ribonucleoside 5'-diphosphate + [thioredoxin]-dithiol
- NrdA, Ribonucleotide reductase alpha subunit (COG0209; EC 1.17.4.1): FNA67_RS12015 (WP_147656177.1, 1237 aa), FNA67_RS12040 (WP_174851679.1, 715 aa)
  a 2'-deoxyribonucleoside 5'-diphosphate + [thioredoxin]-disulfide + H2O = a ribonucleoside 5'-diphosphate + [thioredoxin]-dithiol
- Tdk, Thymidine kinase (COG1435; EC 2.7.1.21): FNA67_RS15805 (WP_049706064.1, 201 aa)
  thymidine + ATP = dTMP + ADP + H(+)
- URH1, Pyrimidine-specific ribonucleoside hydrolase (COG1957; EC 3.2.2.8): FNA67_RS03230 (WP_147655058.1, 298 aa), FNA67_RS15235 (WP_147656713.1, 313 aa), FNA67_RS16795 (WP_280176966.1, 319 aa), FNA67_RS21320 (WP_147658052.1, 315 aa)
  a pyrimidine ribonucleoside + H2O = a pyrimidine nucleobase + D-ribose
Not found in this genome: PyrR (COG2065), Udp (COG2820)
